Pathway: Two-component system - Streptomyces malaysiensis HNM0141
KEGG pathway ssoi02020
Organism: Streptomyces malaysiensis HNM0141 (Prokaryotes > Bacteria > Actinomycetota > Streptomyces)
Derived from the reference map by orthology, which does not show that the pathway is active here.
Class: Environmental Information Processing > Signal transduction

Interactions and regulation (reference wiring, genes placed by orthology):
- Orthophosphate is linked to I1A49_21280 [senX3] (relation type not given).
- Potassium cation activates I1A49_32585 [kdpD]/I1A49_35195 [kdpD].
- CO is linked to I1A49_07395 [devS] group (I1A49_07395 [devS], I1A49_23120 [devS], I1A49_38570 [devS], I1A49_43065 [devS]) (relation type not given).
- Nitric oxide is linked to I1A49_07395 [devS] group (relation type not given).
- I1A49_19390 [mtrB]/I1A49_20065 [mtrB] activates mtrA by phosphorylation.

Genes:
- I1A49_01050: NAD-dependent malic enzyme [K00027; EC 1.1.1.38]
- I1A49_03315: NAD-dependent malic enzyme [K00027; EC 1.1.1.38]
- I1A49_19040: NAD-dependent malic enzyme [K00027; EC 1.1.1.38]
- I1A49_29870: NADP-dependent malic enzyme [K00027; EC 1.1.1.38]
- I1A49_43040: nitrate reductase subunit alpha [K00370; EC 1.7.5.1, 1.7.99.-]
- narH (I1A49_43035): nitrate reductase subunit beta [K00371; EC 1.7.5.1, 1.7.99.-]
- narI (I1A49_43025): respiratory nitrate reductase subunit gamma [K00374; EC 1.7.5.1, 1.7.99.-]
- I1A49_05535: cytochrome ubiquinol oxidase subunit I [K00425; EC 7.1.1.7]
- I1A49_23135: cytochrome ubiquinol oxidase subunit I [K00425; EC 7.1.1.7]
- I1A49_05540: cytochrome d ubiquinol oxidase subunit II [K00426; EC 7.1.1.7]
- cydB (I1A49_23130): cytochrome d ubiquinol oxidase subunit II [K00426; EC 7.1.1.7]
- I1A49_07190: thiolase domain-containing protein [K00626; EC 2.3.1.9]
- I1A49_14540: steroid 3-ketoacyl-CoA thiolase [K00626; EC 2.3.1.9]
- I1A49_19760: acetyl-CoA C-acetyltransferase [K00626; EC 2.3.1.9]
- I1A49_30385: acetyl-CoA C-acetyltransferase [K00626; EC 2.3.1.9]
- I1A49_35410: acetyl-CoA C-acetyltransferase [K00626; EC 2.3.1.9]
- I1A49_39535: acetyl-CoA C-acetyltransferase [K00626; EC 2.3.1.9]
- I1A49_31460: [protein-PII] uridylyltransferase [K00990; EC 2.7.7.59]
- I1A49_40985: pectin esterase [K01051; EC 3.1.1.11]
- I1A49_13155: alkaline phosphatase D family protein [K01113; EC 3.1.3.1]
- I1A49_14190: alkaline phosphatase D family protein [K01113; EC 3.1.3.1]
- I1A49_38005: alkaline phosphatase D family protein [K01113; EC 3.1.3.1]
- I1A49_01005: glycoside hydrolase family 6 protein [K01179; EC 3.2.1.4]
- I1A49_06210: glycoside hydrolase family 9 protein [K01179; EC 3.2.1.4]
- I1A49_11085: glycoside hydrolase family 6 protein [K01179; EC 3.2.1.4]
- I1A49_18140: cellulase family glycosylhydrolase [K01179; EC 3.2.1.4]
- I1A49_21830: glycoside hydrolase family 5 protein [K01179; EC 3.2.1.4]
- I1A49_21840: glycoside hydrolase family 6 protein [K01179; EC 3.2.1.4]
- I1A49_31110: glycoside hydrolase family 6 protein [K01179; EC 3.2.1.4]
- I1A49_33935: glycoside hydrolase family 6 protein [K01179; EC 3.2.1.4]
- I1A49_37375: cellulase family glycosylhydrolase [K01179; EC 3.2.1.4]
- I1A49_38960: glycoside hydrolase family 9 protein [K01179; EC 3.2.1.4]
- I1A49_29760: glutaminase [K01425; EC 3.5.1.2]
- I1A49_37860: glutaminase [K01425; EC 3.5.1.2]
- kdpA (I1A49_10965): potassium-transporting ATPase potassium-binding subunit [K01546]
- kdpA (I1A49_35170): potassium-transporting ATPase potassium-binding subunit [K01546]
- kdpB (I1A49_10970): potassium-transporting ATPase subunit KdpB [K01547; EC 7.2.2.6]
- kdpB (I1A49_35165): potassium-transporting ATPase subunit KdpB [K01547; EC 7.2.2.6]
- I1A49_34345: CoA ester lyase [K01644; EC 4.1.3.34]
- I1A49_39015: CoA ester lyase [K01644; EC 4.1.3.34]
- wecB (I1A49_04870): UDP-N-acetylglucosamine 2-epimerase (non-hydrolyzing) [K01791; EC 5.1.3.14]
- glnA (I1A49_13760): type I glutamate--ammonia ligase [K01915; EC 6.3.1.2]
- I1A49_13960: glutamine synthetase [K01915; EC 6.3.1.2]
- I1A49_35710: glutamine synthetase [K01915; EC 6.3.1.2]
- I1A49_39070: glutamine synthetase [K01915; EC 6.3.1.2]
- I1A49_12520: COX15/CtaA family protein [K02259; EC 1.17.99.9]
- cpaB (I1A49_28405): pilus assembly protein CpaB [K02279]
- I1A49_22115: TadA family conjugal transfer-associated ATPase [K02283; EC 7.4.2.8]
- I1A49_28420: CpaF family protein [K02283; EC 7.4.2.8]
- whiG (I1A49_31555): RNA polymerase sigma factor FliA [K02405]
- I1A49_28435: hypothetical protein [K02651]
- I1A49_32585: sensor histidine kinase KdpD [K07646; EC 2.7.13.3]
- I1A49_35195: sensor histidine kinase KdpD [K07646; EC 2.7.13.3]
- I1A49_25325: HAMP domain-containing histidine kinase [K07653; EC 2.7.13.3]
- I1A49_39130: HAMP domain-containing histidine kinase [K07653; EC 2.7.13.3]
- I1A49_19390: HAMP domain-containing histidine kinase [K07654; EC 2.7.13.3]
- I1A49_20065: HAMP domain-containing histidine kinase [K07654; EC 2.7.13.3]
- mtrA (I1A49_19395): two-component system, OmpR family, response regulator MtrA [K07670]
- I1A49_15245: HAMP domain-containing protein [K07675; EC 2.7.13.3]
- I1A49_21055: sensor histidine kinase [K07675; EC 2.7.13.3]
- I1A49_07395: GAF domain-containing sensor histidine kinase [K07682; EC 2.7.13.3]
- I1A49_23120: GAF domain-containing protein [K07682; EC 2.7.13.3]
- I1A49_38570: GAF domain-containing protein [K07682; EC 2.7.13.3]
- I1A49_43065: GAF domain-containing sensor histidine kinase [K07682; EC 2.7.13.3]
- I1A49_21280: two-component sensor histidine kinase [K07768; EC 2.7.13.3]
- I1A49_08070: sensor histidine kinase [K07778; EC 2.7.13.3]
- I1A49_18295: histidine kinase [K07778; EC 2.7.13.3]
- I1A49_29105: sensor histidine kinase [K07778; EC 2.7.13.3]
- I1A49_06950: M15 family metallopeptidase [K08641; EC 3.4.13.22]
- I1A49_22185: Crp/Fnr family transcriptional regulator [K10914]
- I1A49_30615: cation:dicarboxylase symporter family transporter [K11103]
- I1A49_01635: HAMP domain-containing histidine kinase [K18351; EC 2.7.13.3]
- I1A49_18145: glycoside hydrolase family 6 protein [K19668; EC 3.2.1.91]
- I1A49_03570: low molecular weight phosphotyrosine protein phosphatase [K25307; EC 3.1.3.48]
- I1A49_23195: low molecular weight phosphotyrosine protein phosphatase [K25307; EC 3.1.3.48]
- I1A49_30210: protein-tyrosine-phosphatase [K25307; EC 3.1.3.48]
